guanosine ribonucleotides de novo biosynthesis

Organism: Dokdonia sp. MED134
Source: GCF_000152925Cyc (gene list; steps from MetaCyc) (computationally predicted pathway/genome database)

Steps:
1. IMP + H2O + NAD+ <=> XMP + NADH + H+ (EC 1.1.1.205; IMP-DEHYDROG-RXN)
2. XMP + H2O + L-glutamine + ATP => 2 H+ + L-glutamate + GMP + diphosphate + AMP (EC 6.3.5.2; GMP-SYN-GLUT-RXN)
3. ATP + GMP <=> ADP + GDP (EC 2.7.4.8; GUANYL-KIN-RXN)
4. ATP + GDP => ADP + GTP (EC 2.7.4.6; GDPKIN-RXN)

Genes (4): MED134_RS14205, MED134_RS03410, MED134_RS09525, MED134_RS13580

Identifier: PWY-7221
Pathway class: Purine Riboucleotide De Novo Biosynthesis
Part of: superpathway of guanosine nucleotides de novo biosynthesis II; superpathway of purine nucleotide salvage; superpathway of guanosine nucleotides de novo biosynthesis I; superpathway of purine nucleotides de novo biosynthesis I
Linked pathways: IMP -> Inosine-5'-phosphate Biosynthesis; GDP -> guanosine deoxyribonucleotides de novo biosynthesis I; GTP -> guanosine deoxyribonucleotides de novo biosynthesis II
Expected taxonomic range: Eukaryota; Archaea; Bacteria
